MapMan bin: Lipid metabolism > fatty acid biosynthesis > citrate shuttle > MPC pyruvate carrier complex
Species: Cucumis sativus L.
Database: MapMan bin assignment (PLAZA 5.0)
Identifier: 5.1.1.5
Parent bin: Lipid metabolism > fatty acid biosynthesis > citrate shuttle
Child terms with annotated genes: Lipid metabolism > fatty acid biosynthesis > citrate shuttle > MPC pyruvate carrier complex > component MPC1 (2); Lipid metabolism > fatty acid biosynthesis > citrate shuttle > MPC pyruvate carrier complex > component MPC2 (1)

Lipid metabolism > fatty acid biosynthesis > citrate shuttle > MPC pyruvate carrier complex > component MPC1 (2):
- CsaV3_1G000720
- CsaV3_6G042760

Lipid metabolism > fatty acid biosynthesis > citrate shuttle > MPC pyruvate carrier complex > component MPC2 (1):
- CsaV3_1G018420
